Amino acid metabolism > biosynthesis > aspartate family > aspartate-derived amino acids > methionine > L-homocysteine S-methyltransferase activities
Calamus simplicifolius, MapMan bin assignment (PLAZA 5.0)

Identifier: 4.1.2.2.6.2
Parent bin: Amino acid metabolism > biosynthesis > aspartate family > aspartate-derived amino acids > methionine
Child terms with annotated genes: Amino acid metabolism > biosynthesis > aspartate family > aspartate-derived amino acids > methionine > L-homocysteine S-methyltransferase activities > methyl-tetrahydrofolate-dependent methionine synthase (5)

Amino acid metabolism > biosynthesis > aspartate family > aspartate-derived amino acids > methionine > L-homocysteine S-methyltransferase activities > methyl-tetrahydrofolate-dependent methionine synthase (5):
CALSI_Maker00000347, CALSI_Maker00005283, CALSI_Maker00006283, CALSI_Maker00013572, CALSI_Maker00041076
